Tetrahydrofolate interconversion in Campylobacter corcagiensis

Class: One-carbon metabolism. Proteins placed by automatic annotation (unreviewed entries).

Member: glycine hydroxymethyltransferase (EC 2.1.2.1). Genes: glyA (IMC76_02245, A0A7M1LI52)
  (6R)-5,10-methylene-5,6,7,8-tetrahydrofolate + glycine + H2O = (6S)-5,6,7,8-tetrahydrofolate + L-serine [RHEA:15481]
Member: methenyltetrahydrofolate cyclohydrolase (EC 3.5.4.9); methylenetetrahydrofolate dehydrogenase (NADP(+)) (EC 1.5.1.5). Genes: folD (IMC76_06685, A0A7M1LE95)
  (6R)-5,10-methenyltetrahydrofolate + H2O = (6R)-10-formyltetrahydrofolate + H(+) [RHEA:23700]
  (6R)-5,10-methylene-5,6,7,8-tetrahydrofolate + NADP(+) = (6R)-5,10-methenyltetrahydrofolate + NADPH [RHEA:22812]
